Organism: Tripterygium wilfordii
Source: MapMan bin assignment (PLAZA 5.0)

6-dehydrogenase (5):
TWI34G0440, TWI32G0851, TWI34G1717, TWI60G0937, TWI60G1214

Myo-inositol oxidation pathway (8):
TWI12G0632, TWI32G0361, TWI34G0939, TWI34G0963, TWI56G0780, TWI60G0549, TWI74G0185, TWI75G0162

MapMan bin: Carbohydrate metabolism > nucleotide sugar biosynthesis > UDP-D-glucuronic acid biosynthesis
Identifier: 3.13.3
Parent bin: Carbohydrate metabolism > nucleotide sugar biosynthesis
Child terms with annotated genes: Carbohydrate metabolism > nucleotide sugar biosynthesis > UDP-D-glucuronic acid biosynthesis > UDP-D-glucose 6-dehydrogenase (5); Carbohydrate metabolism > nucleotide sugar biosynthesis > UDP-D-glucuronic acid biosynthesis > myo-inositol oxidation pathway (MIOP) (8)
